MapMan bin: Nutrient uptake > nitrogen assimilation > systemic nitrogen signalling
Species: Oryza sativa ssp. indica
Database: MapMan bin assignment (PLAZA 5.0)
Identifier: 25.1.1
Parent bin: Nutrient uptake > nitrogen assimilation
Child terms with annotated genes: Nutrient uptake > nitrogen assimilation > systemic nitrogen signalling > signalling polypeptide (CEP) (1); Nutrient uptake > nitrogen assimilation > systemic nitrogen signalling > CEP-receptor kinase (CEPR) (3)

Nutrient uptake > nitrogen assimilation > systemic nitrogen signalling > signalling polypeptide (CEP) (1):
OsR498G0816299700.01

Nutrient uptake > nitrogen assimilation > systemic nitrogen signalling > CEP-receptor kinase (CEPR) (3):
OsR498G0102446100.01, OsR498G1119656400.01, OsR498G1222162300.01
